Pathway: Purine metabolism - Pyrococcus abyssi
KEGG pathway pab00230
Organism: Pyrococcus abyssi (Prokaryotes > Archaea > Methanobacteriota > Pyrococcus)
The steps and any description are KEGG's general ones. This genome's genes are matched to them by orthology.
Class: Metabolism > Nucleotide metabolism

[Adenine ribonucleotide biosynthesis, IMP => ADP,ATP (module M00049, complete in this genome)]
1) IMP => N6-(1,2-Dicarboxyethyl)-AMP. GTP + IMP + L-Aspartate <=> GDP + Orthophosphate + N6-(1,2-Dicarboxyethyl)-AMP (R01135, EC 6.3.4.4). Catalysed by adenylosuccinate synthase: PAB1303.
2) N6-(1,2-Dicarboxyethyl)-AMP => AMP. N6-(1,2-Dicarboxyethyl)-AMP <=> Fumarate + AMP (R01083, EC 4.3.2.2). Catalysed by adenylosuccinate lyase: purB (PAB0829).
3) AMP <=> ADP. ATP + AMP <=> 2 ADP (R00127, EC 2.7.4.3). Catalysed by adenylate kinase: PAB2140, adkE (PAB0739); adenylate kinase: PAB0757.
4) ADP <=> ATP. ATP + NDP <=> ADP + Nucleoside triphosphate (R00331, EC 2.7.4.6). Catalysed by nucleoside-diphosphate kinase: PAB1489.

[De novo purine biosynthesis, PRPP + glutamine => IMP (module M00048, partly present)]
1) 5-Phospho-alpha-D-ribose 1-diphosphate + L-Glutamine => 5-Phosphoribosylamine. 5-Phosphoribosylamine + Diphosphate + L-Glutamate <=> L-Glutamine + 5-Phospho-alpha-D-ribose 1-diphosphate + H2O (R01072, EC 2.4.2.14). Catalysed by amidophosphoribosyltransferase: purF (PAB0151).
2) 5-Phosphoribosylamine => 5'-Phosphoribosylglycinamide. ATP + 5-Phosphoribosylamine + Glycine <=> ADP + Orthophosphate + 5'-Phosphoribosylglycinamide (R04144, EC 6.3.4.13). Catalysed by phosphoribosylamine---glycine ligase: PAB1271.
3) 5'-Phosphoribosylglycinamide => 5'-Phosphoribosyl-N-formylglycinamide. Formate + ATP + 5'-Phosphoribosylglycinamide <=> ADP + Orthophosphate + 5'-Phosphoribosyl-N-formylglycinamide (R06974, EC 6.3.1.21). Catalysed by phosphoribosylglycinamide formyltransferase 2: PAB1268.
4) 5'-Phosphoribosyl-N-formylglycinamide => 2-(Formamido)-N1-(5'-phosphoribosyl)acetamidine. ATP + 5'-Phosphoribosyl-N-formylglycinamide + L-Glutamine + H2O <=> ADP + Orthophosphate + 2-(Formamido)-N1-(5'-phosphoribosyl)acetamidine + L-Glutamate (R04463, EC 6.3.5.3). Catalysed by phosphoribosylformylglycinamidine synthase subunit PurS: PAB3433; phosphoribosylformylglycinamidine synthase subunit PurQ / glutaminase: PAB1200; phosphoribosylformylglycinamidine synthase subunit PurL: PAB1201.
5) 2-(Formamido)-N1-(5'-phosphoribosyl)acetamidine => Aminoimidazole ribotide. ATP + 2-(Formamido)-N1-(5'-phosphoribosyl)acetamidine <=> ADP + Orthophosphate + Aminoimidazole ribotide (R04208, EC 6.3.3.1). Catalysed by phosphoribosylformylglycinamidine cyclo-ligase: purM (PAB1083).
6) Aminoimidazole ribotide => 5-Carboxyamino-1-(5-phospho-D-ribosyl)imidazole. Reaction R07404. No gene is listed for this step.
7) 5-Carboxyamino-1-(5-phospho-D-ribosyl)imidazole <=> 1-(5-Phospho-D-ribosyl)-5-amino-4-imidazolecarboxylate (R07405, EC 5.4.99.18). Catalysed by 5-(carboxyamino)imidazole ribonucleotide mutase: purE (PAB1077).
8) 1-(5-Phospho-D-ribosyl)-5-amino-4-imidazolecarboxylate <=> 1-(5'-Phosphoribosyl)-5-amino-4-(N-succinocarboxamide)-imidazole. ATP + 1-(5-Phospho-D-ribosyl)-5-amino-4-imidazolecarboxylate + L-Aspartate <=> ADP + Orthophosphate + 1-(5'-Phosphoribosyl)-5-amino-4-(N-succinocarboxamide)-imidazole (R04591, EC 6.3.2.6). Catalysed by phosphoribosylaminoimidazole-succinocarboxamide synthase: PAB2400.
9) 1-(5'-Phosphoribosyl)-5-amino-4-(N-succinocarboxamide)-imidazole <=> 1-(5'-Phosphoribosyl)-5-amino-4-imidazolecarboxamide. 1-(5'-Phosphoribosyl)-5-amino-4-(N-succinocarboxamide)-imidazole <=> Fumarate + 1-(5'-Phosphoribosyl)-5-amino-4-imidazolecarboxamide (R04559, EC 4.3.2.2). Catalysed by adenylosuccinate lyase: purB.
10) 1-(5'-Phosphoribosyl)-5-amino-4-imidazolecarboxamide => 1-(5'-Phosphoribosyl)-5-formamido-4-imidazolecarboxamide. Formate + ATP + 1-(5'-Phosphoribosyl)-5-amino-4-imidazolecarboxamide <=> ADP + Orthophosphate + 1-(5'-Phosphoribosyl)-5-formamido-4-imidazolecarboxamide (R06975, EC 6.3.4.23). Catalysed by 5-formaminoimidazole-4-carboxamide-1-(beta)-D-ribofuranosyl 5'-monophosphate synthetase: PAB0547, PAB1272.
11) 1-(5'-Phosphoribosyl)-5-formamido-4-imidazolecarboxamide <=> IMP. Reaction R01127. No gene is listed for this step.

[Guanine ribonucleotide biosynthesis, IMP => GDP,GTP (module M00050, partly present)]
1) IMP => Xanthosine 5'-phosphate. IMP + NAD+ + H2O <=> Xanthosine 5'-phosphate + NADH + H+ (R01130, EC 1.1.1.205). Catalysed by IMP dehydrogenase: PAB1250.
2) Xanthosine 5'-phosphate => GMP. ATP + Xanthosine 5'-phosphate + Ammonia <=> AMP + Diphosphate + GMP (R01230, EC 6.3.5.2). Catalysed by GMP synthase (glutamine-hydrolysing): guaA-C (PAB2417), guaA-N (PAB0549). Alternatively: ATP + Xanthosine 5'-phosphate + L-Glutamine + H2O <=> AMP + Diphosphate + GMP + L-Glutamate (R01231, EC 6.3.5.2). Catalysed by GMP synthase (glutamine-hydrolysing): guaA-C, guaA-N.
3) GMP <=> GDP. Reaction R00332. No gene is listed for this step.
4) GDP <=> GTP. ATP + GDP <=> ADP + GTP (R00330, EC 2.7.4.6). Catalysed by nucleoside-diphosphate kinase: PAB1489.

[Deoxyribonucleotide biosynthesis, ADP/GDP/CDP/UDP => dATP/dGTP/dCTP/dUTP (module M00053, partly present)]
1) ADP => dADP. dADP + Thioredoxin disulfide + H2O <=> Thioredoxin + ADP (R02017, EC 1.17.4.1). Catalysed by ribonucleoside-diphosphate reductase alpha chain: nrd (PAB1057).
2) dADP <=> dATP. ATP + dADP <=> ADP + dATP (R01137, EC 2.7.4.6). Catalysed by nucleoside-diphosphate kinase: PAB1489.
3) New starting compound: GDP => dGDP. dGDP + Thioredoxin disulfide + H2O <=> GDP + Thioredoxin (R02019, EC 1.17.4.1). Catalysed by ribonucleoside-diphosphate reductase alpha chain: nrd.
4) dGDP <=> dGTP. ATP + dGDP <=> ADP + dGTP (R01857, EC 2.7.4.6). Catalysed by nucleoside-diphosphate kinase: PAB1489.
5) New starting compound: CDP => dCDP. dCDP + Thioredoxin disulfide + H2O <=> Thioredoxin + CDP (R02024, EC 1.17.4.1). Catalysed by ribonucleoside-diphosphate reductase alpha chain: nrd.
6) dCDP => dCTP. ATP + dCDP <=> ADP + dCTP (R02326, EC 2.7.4.6). Catalysed by nucleoside-diphosphate kinase: PAB1489.
7) New starting compound: UDP => dUDP. dUDP + Thioredoxin disulfide + H2O <=> Thioredoxin + UDP (R02018, EC 1.17.4.1). Catalysed by ribonucleoside-diphosphate reductase alpha chain: nrd.
8) dUDP => dUTP. ATP + dUDP <=> ADP + dUTP (R02331, EC 2.7.4.6). Catalysed by nucleoside-diphosphate kinase: PAB1489.

[Further reactions]
Guanosine <=> Guanine. Guanosine + Orthophosphate <=> Guanine + alpha-D-Ribose 1-phosphate (R02147, EC 2.4.2.15). Catalysed by guanosine phosphorylase: PAB1659.
D-Ribose 5-phosphate => 5-Phospho-alpha-D-ribose 1-diphosphate. ATP + D-Ribose 5-phosphate <=> AMP + 5-Phospho-alpha-D-ribose 1-diphosphate (R01049, EC 2.7.6.1). Catalysed by ribose-phosphate pyrophosphokinase: prsA (PAB1114).
dAMP <=> dADP. ATP + dAMP <=> ADP + dADP (R01547, EC 2.7.4.3). Catalysed by adenylate kinase: PAB2140, adkE; adenylate kinase: PAB0757.
AMP => Adenine. AMP + Orthophosphate <=> Adenine + D-Ribose 1,5-bisphosphate (R10836, EC 2.4.2.57). Catalysed by AMP phosphorylase: PAB1982.
Carbamoyl phosphate => HCO3- + Ammonia. ATP + Ammonia + HCO3- <=> ADP + Carbamoyl phosphate + H2O (R00150, EC 2.7.2.2). Catalysed by carbamate kinase: cpa (PAB0593).
ADP => P1,P4-Bis(5'-adenosyl)tetraphosphate. ADP + ATP <=> Orthophosphate + P1,P4-Bis(5'-adenosyl)tetraphosphate (R00126, EC 2.7.7.53). Catalysed by ATP adenylyltransferase: PAB2301.
ATP => ADP. ATP + H2O <=> ADP + Orthophosphate (R00086, EC 3.6.1.15). Catalysed by nucleoside-triphosphatase: PAB1537.
ATP => 3',5'-Cyclic AMP. ATP <=> 3',5'-Cyclic AMP + Diphosphate (R00089, EC 4.6.1.1). Catalysed by adenylate cyclase, class 2: PAB2098, cyaB-like1 (PAB0653).
ATP => dATP. ATP + Formate <=> dATP + CO2 + H2O (R11634, EC 1.1.98.6). Catalysed by ribonucleoside-triphosphate reductase (formate): PAB2337.
dGTP => dGMP. dGTP + H2O <=> dGMP + Diphosphate (R01855, EC 3.6.1.-). Catalysed by XTP/dITP diphosphohydrolase: PAB1235.
N6-Succino-2-amino-2'-deoxyadenylate => dZMP. N6-Succino-2-amino-2'-deoxyadenylate <=> dZMP + Fumarate (R12851, EC 4.3.2.2). Catalysed by adenylosuccinate lyase: purB.
dZDP => dZTP. dZDP + ATP <=> dZTP + ADP (R12853, EC 2.7.4.6). Catalysed by nucleoside-diphosphate kinase: PAB1489.
GTP => 3',5'-Cyclic GMP. GTP <=> 3',5'-Cyclic GMP + Diphosphate (R00434, EC 4.6.1.1). Catalysed by adenylate cyclase, class 2: PAB2098, cyaB-like1.
GTP => dGTP. GTP + Formate <=> dGTP + CO2 + H2O (R11633, EC 1.1.98.6). Catalysed by ribonucleoside-triphosphate reductase (formate): PAB2337.
IDP <=> ITP. ATP + IDP <=> ADP + ITP (R00722, EC 2.7.4.6). Catalysed by nucleoside-diphosphate kinase: PAB1489.
ITP => IMP. ITP + H2O <=> IMP + Diphosphate (R00720, EC 3.6.1.66). Catalysed by XTP/dITP diphosphohydrolase: PAB1235.
alpha-D-Ribose 1-phosphate <=> D-Ribose 5-phosphate (R01057, EC 5.4.2.2). Catalysed by phosphomannomutase / phosphoglucomutase: pmm (PAB0819).
XTP => Xanthosine 5'-phosphate. XTP + H2O <=> Xanthosine 5'-phosphate + Diphosphate (R02720, EC 3.6.1.66). Catalysed by XTP/dITP diphosphohydrolase: PAB1235.
dIDP <=> dITP. ATP + dIDP <=> ADP + dITP (R03530, EC 2.7.4.6). Catalysed by nucleoside-diphosphate kinase: PAB1489.
dITP => 2'-Deoxyinosine 5'-phosphate. dITP + H2O <=> 2'-Deoxyinosine 5'-phosphate + Diphosphate (R03531, EC 3.6.1.66). Catalysed by XTP/dITP diphosphohydrolase: PAB1235.
Sulfate => Adenylyl sulfate. ATP + Sulfate <=> Diphosphate + Adenylyl sulfate (R00529, EC 2.7.7.4). Catalysed by sulfate adenylyltransferase: PAB1595.
Adenylyl sulfate => 3'-Phosphoadenylyl sulfate. ATP + Adenylyl sulfate <=> ADP + 3'-Phosphoadenylyl sulfate (R00509, EC 2.7.1.25). Catalysed by adenylylsulfate kinase: cysC (PAB0781).
Adenylyl sulfate => P1,P4-Bis(5'-adenosyl)tetraphosphate. Adenylyl sulfate + ATP <=> Sulfate + P1,P4-Bis(5'-adenosyl)tetraphosphate (R01618, EC 2.7.7.53). Catalysed by ATP adenylyltransferase: PAB2301.

[Compounds on the reference map, across all species]
ATP; ADP; CO2; Ammonia; AMP; GDP; Glycine; DNA; GTP; RNA; Glyoxylate; 3'-Phosphoadenylyl sulfate; Adenosine 3',5'-bisphosphate; Sulfate; L-Glutamine; ITP; Urea; IDP; D-Ribose 5-phosphate; 5-Phospho-alpha-D-ribose 1-diphosphate; IMP; dATP; GMP; Adenine; Carbamoyl phosphate; dADP; Oxalate; Adenosine; Adenylyl sulfate; Guanine; Hypoxanthine; dGTP; HCO3-; Inosine; ADP-ribose; Deoxyguanosine; dAMP; dGDP; dGMP; Urate; Xanthine; Guanosine; Allantoate; Deoxyadenosine; 3',5'-Cyclic AMP; (S)-Ureidoglycolate; alpha-D-Ribose 1-phosphate; Xanthosine 5'-phosphate; XTP; Oxalureate; 3',5'-Cyclic GMP; Guanosine 3',5'-bis(diphosphate); P1,P4-Bis(5'-adenosyl)tetraphosphate; P1,P4-Bis(5'-guanosyl) tetraphosphate; dIDP; dITP; 3'-AMP; Oxamate; Xanthosine; (S)-Ureidoglycine; (R)(-)-Allantoin; (S)-Allantoin; 2',3'-Cyclic AMP; N-Formiminoglycine; 5-Phosphoribosylamine; Aminoimidazole ribotide; Adenosine tetraphosphate; Inosine 5'-tetraphosphate; N6-(1,2-Dicarboxyethyl)-AMP; 5'-Phosphoribosylglycinamide; 5-Amino-4-imidazolecarboxyamide; 5'-Phosphoribosyl-N-formylglycinamide; P1,P4-Bis(5'-xanthosyl) tetraphosphate; Guanosine 3'-diphosphate 5'-triphosphate; 2-(Formamido)-N1-(5'-phosphoribosyl)acetamidine; 1-(5'-Phosphoribosyl)-5-amino-4-imidazolecarboxamide; 1-(5'-Phosphoribosyl)-5-formamido-4-imidazolecarboxamide; 1-(5-Phospho-D-ribosyl)-5-amino-4-imidazolecarboxylate; 1-(5'-Phosphoribosyl)-5-amino-4-(N-succinocarboxamide)-imidazole; 5-Aminoimidazole; Deoxyinosine; Urate-3-ribonucleoside; 5-Ureido-4-imidazole carboxylate; 5-Amino-4-imidazole carboxylate; Acetyl adenylate; Guanosine 3'-phosphate; 2',3'-Cyclic GMP; Imidazolone; 2'-Deoxyinosine 5'-phosphate; P1,P3-Bis(5'-adenosyl) triphosphate; 5'-Benzoylphosphoadenosine; 5'-Butyrylphosphoinosine; 5-Hydroxyisourate; 5-Hydroxy-2-oxo-4-ureido-2,5-dihydro-1H-imidazole-5-carboxylate; 5-Carboxyamino-1-(5-phospho-D-ribosyl)imidazole; N6-Succino-2-amino-2'-deoxyadenylate; dZMP; dZDP; dZTP; 8-Hydroxyadenine; 2,8-Dihydroxyadenine

[Modules complete in this genome]
Adenine ribonucleotide biosynthesis, IMP => ADP,ATP (M00049)
PRPP biosynthesis, ribose-5P => PRPP (M00005)
Pentose bisphosphate pathway (nucleoside degradation), archaea, nucleoside/NMP => 3-PGA/glycerone phosphate (M00968)

[Related pathways]
Pentose phosphate pathway; Arginine biosynthesis; Alanine, aspartate and glutamate metabolism; Glycine, serine and threonine metabolism; Glyoxylate and dicarboxylate metabolism; Thiamine metabolism; Riboflavin metabolism; Folate biosynthesis
